Organism: Malus domestica
Source: MapMan bin assignment (PLAZA 5.0)

Genes assigned to this bin (6):
MD03G1267500, MD11G1288000, MD11G1288400, MD11G1288500, MD11G1288200, MD03G1267600

MapMan bin: Amino acid metabolism > amino acid racemization > PLP-independent amino acid racemase
Identifier: 4.3.2
Parent bin: Amino acid metabolism > amino acid racemization
